AMP biosynthesis via salvage pathway in Fictibacillus enclensis

Class: Purine metabolism. Proteins placed by automatic annotation (unreviewed entries).

Sub-pathway: AMP from ADP
Step 1 of 1: adenylate kinase (EC 2.7.4.3). Genes: adk (AS030_21765, A0A0V8IUV7)
  AMP + ATP = 2 ADP [RHEA:12973]

Sub-pathway: AMP from adenine
Step 1 of 1: adenine phosphoribosyltransferase (EC 2.4.2.7). Genes: apt (AS030_14805, A0A0V8JAE5)
  AMP + diphosphate = 5-phospho-alpha-D-ribose 1-diphosphate + adenine [RHEA:16609]
